Gluconeogenesis in Trujillonella endophytica

Class: Carbohydrate biosynthesis. Proteins placed by automatic annotation (unreviewed entries).

Member: phosphoenolpyruvate carboxykinase (GTP) (EC 4.1.1.32). Genes: pckG (SAMN05660991_00523, A0A1H8Q203)
  oxaloacetate + GTP = phosphoenolpyruvate + GDP + CO2 [RHEA:10388]
Member: fructose-bisphosphatase (EC 3.1.3.11). Genes: SAMN05660991_01706 (A0A1H8SGN0)
  beta-D-fructose 1,6-bisphosphate + H2O = beta-D-fructose 6-phosphate + phosphate [RHEA:11064]
Member: glucose-6-phosphate isomerase (EC 5.3.1.9). Genes: pgi (SAMN05660991_00447, A0A1H8PYG4)
  alpha-D-glucose 6-phosphate = beta-D-fructose 6-phosphate [RHEA:11816]
Member: triose-phosphate isomerase (EC 5.3.1.1). Genes: tpiA (SAMN05660991_00228, A0A1H8PJQ4)
  D-glyceraldehyde 3-phosphate = dihydroxyacetone phosphate [RHEA:18585]
Member: pyruvate carboxylase (EC 6.4.1.1). Genes: SAMN05660991_00749 (A0A1H8QRH4)
  hydrogencarbonate + pyruvate + ATP = oxaloacetate + ADP + phosphate + H(+) [RHEA:20844]
